Pathway: Glycerophospholipid metabolism - Pantoea jilinensis
KEGG pathway pji00564
Organism: Pantoea jilinensis (Prokaryotes > Bacteria > Enterobacteria > Pantoea)
The steps and any description are KEGG's general ones. This genome's genes are matched to them by orthology.
Class: Metabolism > Lipid metabolism

Phosphatidylethanolamine (PE) biosynthesis, PA => PS => PE (module M00093, complete in this genome)
(1) Phosphatidate => CDP-diacylglycerol. CTP + Phosphatidate <=> Diphosphate + CDP-diacylglycerol (R01799, EC 2.7.7.41). Catalysed by phosphatidate cytidylyltransferase: cdsA (KTJ90_15410).
(2) CDP-diacylglycerol => Phosphatidylserine. CDP-diacylglycerol + L-Serine <=> CMP + Phosphatidylserine (R01800, EC 2.7.8.8). Catalysed by CDP-diacylglycerol---serine O-phosphatidyltransferase: pssA (KTJ90_04450).
(3) Phosphatidylserine => Phosphatidylethanolamine. Phosphatidylserine <=> Phosphatidylethanolamine + CO2 (R02055, EC 4.1.1.65). Catalysed by phosphatidylserine decarboxylase: psd (KTJ90_02485).

Further reactions
1,2-Diacyl-sn-glycerol => Phosphatidate. ATP + 1,2-Diacyl-sn-glycerol <=> ADP + Phosphatidate (R02240, EC 2.7.1.107). Catalysed by diacylglycerol kinase (ATP): KTJ90_17745.
Phosphatidylcholine => 1-Acyl-sn-glycero-3-phosphocholine. Phosphatidylcholine + H2O <=> 1-Acyl-sn-glycero-3-phosphocholine + Fatty acid (R01315, EC 3.1.1.4). Catalysed by phospholipase A1/A2: pldA (KTJ90_18215).
Phosphatidylcholine => 2-Acyl-sn-glycero-3-phosphocholine. Phosphatidylcholine + H2O <=> 2-Acyl-sn-glycero-3-phosphocholine + Fatty acid (R01316, EC 3.1.1.32). Catalysed by phospholipase A1/A2: pldA.
sn-Glycero-3-phosphocholine => sn-Glycerol 3-phosphate + Choline. sn-Glycero-3-phosphocholine + H2O <=> Choline + sn-Glycerol 3-phosphate (R01030, EC 3.1.4.46). Catalysed by glycerophosphoryl diester phosphodiesterase: KTJ90_01245, ugpQ (KTJ90_01565).
sn-Glycerol 3-phosphate <=> Glycerone phosphate. sn-Glycerol 3-phosphate + NAD+ <=> Glycerone phosphate + NADH + H+ (R00842, EC 1.1.1.94). Catalysed by glycerol-3-phosphate dehydrogenase (NAD(P)+): gpsA (KTJ90_00695).
1-Acyl-sn-glycerol 3-phosphate => Phosphatidate. Phosphatidate + CoA <=> 1-Acyl-sn-glycerol 3-phosphate + Acyl-CoA (R02241, EC 2.3.1.51). Catalysed by 1-acyl-sn-glycerol-3-phosphate acyltransferase: KTJ90_03165.
sn-Glycerol 3-phosphate <=> Glycerone phosphate. sn-Glycerol 3-phosphate + NADP+ <=> Glycerone phosphate + NADPH + H+ (R00844, EC 1.1.1.94). Catalysed by glycerol-3-phosphate dehydrogenase (NAD(P)+): gpsA.
sn-Glycerol 3-phosphate <=> Glycerone phosphate. sn-Glycerol 3-phosphate + FAD <=> Glycerone phosphate + FADH2 (R00848, EC 1.1.5.3). Catalysed by glycerol-3-phosphate dehydrogenase: glpD (KTJ90_01705).
sn-Glycerol 3-phosphate => 1-Acyl-sn-glycerol 3-phosphate. sn-Glycerol 3-phosphate + Acyl-CoA <=> 1-Acyl-sn-glycerol 3-phosphate + CoA (R00851, EC 2.3.1.15). Catalysed by glycerol-3-phosphate O-acyltransferase: plsB (KTJ90_17750).
sn-Glycerol 3-phosphate => 1-Acyl-sn-glycerol 3-phosphate. Acyl phosphate + sn-Glycerol 3-phosphate <=> 1-Acyl-sn-glycerol 3-phosphate + Orthophosphate (R12241, EC 2.3.1.275). Catalysed by acyl phosphate:glycerol-3-phosphate acyltransferase: plsY (KTJ90_03045).
Phosphatidylserine => 2-Acyl-sn-glycero-3-phosphoserine. Phosphatidylserine + H2O <=> 2-Acyl-sn-glycero-3-phosphoserine + Fatty acid (R04034, EC 3.1.1.32). Catalysed by phospholipase A1/A2: pldA.
Phosphatidylethanolamine => 1-Acyl-sn-glycero-3-phosphoethanolamine. Phosphatidylethanolamine + H2O <=> 1-Acyl-sn-glycero-3-phosphoethanolamine + Fatty acid (R02053, EC 3.1.1.4). Catalysed by phospholipase A1/A2: pldA.
sn-Glycero-3-phosphoethanolamine => Ethanolamine + sn-Glycerol 3-phosphate. sn-Glycero-3-phosphoethanolamine + H2O <=> Ethanolamine + sn-Glycerol 3-phosphate (R01470, EC 3.1.4.46). Catalysed by glycerophosphoryl diester phosphodiesterase: KTJ90_01245, ugpQ.
Phosphatidylethanolamine => 2-Acyl-sn-glycero-3-phosphoethanolamine. Phosphatidylethanolamine + H2O <=> 2-Acyl-sn-glycero-3-phosphoethanolamine + Fatty acid (R02054, EC 3.1.1.32). Catalysed by phospholipase A1/A2: pldA.
2-Acyl-sn-glycero-3-phosphoethanolamine => Phosphatidylethanolamine. Acyl-[acyl-carrier protein] + 2-Acyl-sn-glycero-3-phosphoethanolamine <=> Acyl-carrier protein + Phosphatidylethanolamine (R04864, EC 2.3.1.40). Catalysed by acyl-[acyl-carrier-protein]-phospholipid O-acyltransferase / long-chain-fatty-acid--[acyl-carrier-protein] ligase: aas (KTJ90_16795).
CDP-diacylglycerol => Phosphatidate. CDP-diacylglycerol + H2O <=> CMP + Phosphatidate (R01797, EC 3.6.1.26). Catalysed by CDP-diacylglycerol pyrophosphatase: KTJ90_16465, KTJ90_00745.
CDP-diacylglycerol => Phosphatidylglycerophosphate. CDP-diacylglycerol + sn-Glycerol 3-phosphate <=> CMP + Phosphatidylglycerophosphate (R01801, EC 2.7.8.5). Catalysed by CDP-diacylglycerol---glycerol-3-phosphate 3-phosphatidyltransferase: pgsA (KTJ90_12390).
Phosphatidylglycerophosphate => Phosphatidylglycerol. Phosphatidylglycerophosphate + H2O <=> Phosphatidylglycerol + Orthophosphate (R02029, EC 3.1.3.27). Catalysed by phosphatidylglycerophosphatase A: pgpA (KTJ90_14670); phosphatidylglycerophosphatase B: pgpB (KTJ90_09065); phosphatidylglycerophosphatase C: yfhb (KTJ90_04895).
Phosphatidylglycerol => Cardiolipin. 2 Phosphatidylglycerol <=> Cardiolipin + Glycerol (R07390, EC 2.7.8.-). Catalysed by cardiolipin synthase A/B: cls (KTJ90_08905), clsB (KTJ90_13380).
Phosphatidylglycerol => Cardiolipin. Phosphatidylglycerol + Phosphatidylethanolamine <=> Cardiolipin + Ethanolamine (R11062, EC 2.7.8.-). Catalysed by cardiolipin synthase C: KTJ90_12220.

Other genes on the map
pldB (KTJ90_18190): lysophospholipase L2 [K01048; EC 3.1.1.5]

Compounds on the reference map, across all species
Acyl-CoA; L-Serine; Acetaldehyde; sn-Glycerol 3-phosphate; Glycerone phosphate; Choline; Phosphatidylcholine; Ethanolamine; CDP-diacylglycerol; CDP-choline; Phosphatidylglycerol; Ethanolamine phosphate; Phosphatidylethanolamine; Phosphatidate; CDP-glycerol; CDP-ethanolamine; Choline phosphate; sn-Glycerol 1-phosphate; 1,2-Diacyl-sn-glycerol; sn-Glycero-3-phosphocholine; 1-Acyl-sn-glycerol 3-phosphate; 1-Phosphatidyl-D-myo-inositol; N-Methylethanolamine phosphate; sn-Glycero-3-phosphoethanolamine; Phosphatidyl-N-methylethanolamine; Acetylcholine; Phosphatidylserine; Acylglycerone phosphate; 1-Acylglycerophosphoinositol; L-Serine-phosphoethanolamine; Phosphatidylglycerophosphate; 2-Acyl-sn-glycerol 3-phosphate; 1-Acyl-sn-glycero-3-phosphocholine; 2-Acyl-sn-glycero-3-phosphocholine; Phosphatidyl-N-dimethylethanolamine; 1-Acyl-sn-glycero-3-phosphoethanolamine; 3-(O-Geranylgeranyl)-sn-glycerol 1-phosphate; 2,3-Bis-(O-geranylgeranyl)-sn-glycerol 1-phosphate; 2-Acyl-sn-glycero-3-phosphoethanolamine; 2-Acyl-sn-glycero-3-phosphoserine; Aminoacyl-phosphatidylglycerol; Cardiolipin; Triethanolamine; Diethanolamine; Phosphodimethylethanolamine; CDP-2,3-bis-(O-geranylgeranyl)-sn-glycerol; 1-Acyl-sn-glycero-3-phosphoserine; 1-Acyl-sn-glycero-3-phosphoglycerol; Monolysocardiolipin; Diacylglycerylhomoserine; Diacylglyceryl-N,N,N-trimethylhomoserine; 2,3-Bis-(O-geranylgeranyl)-sn-glycero-1-phospho-L-serine; 2,3-Bis-(O-phytanyl)-sn-glycerol 1-phosphate; Heptaprenylglyceryl phosphate; Heptaprenylglycerol; Diacetylheptaprenylglycerol

Modules complete in this genome
Phosphatidylethanolamine (PE) biosynthesis, PA => PS => PE (M00093)

Related pathways
Glycolysis / Gluconeogenesis; Glycine, serine and threonine metabolism; Glycerolipid metabolism; Inositol phosphate metabolism; Ether lipid metabolism; Pyruvate metabolism
